A KEGG organism pathway
Organism: Thiohalobacter thiocyanaticus (Prokaryotes > Bacteria > other Gammaproteobacteria > Thiohalobacter)
Projected from a reference pathway through KEGG orthologs, so not all of it need apply to this organism.

Interactions and regulation (reference wiring, genes placed by orthology)
FOKN1_1499 [cheA] activates FOKN1_1757 [cheY]/FOKN1_1497 [cheY], FOKN1_1500 [cheB] and FOKN1_1448 [cheV] by phosphorylation.
FOKN1_1500 [cheB] activates and inhibits FOKN1_0648 [mcp] group (FOKN1_0648 [mcp], FOKN1_0839 [mcp], FOKN1_1159 [mcp], FOKN1_1160 [mcp]) and FOKN1_0823 [aer] by demethylation.
FOKN1_0823 [aer] activates the complex of FOKN1_1502 [cheW]/FOKN1_1504 [cheW] + FOKN1_1499 [cheA].
FOKN1_0648 [mcp] group activates the complex of FOKN1_1502 [cheW]/FOKN1_1504 [cheW] + FOKN1_1499 [cheA].
FOKN1_1757 [cheY]/FOKN1_1497 [cheY] acts indirectly on the complex of FOKN1_1487 [fliN] + FOKN1_1486 [fliM] + FOKN1_1473 [fliG].
The complex of FOKN1_1487 [fliN] + FOKN1_1486 [fliM] + FOKN1_1473 [fliG] acts indirectly on the complex of FOKN1_2621 [motA] + FOKN1_2620 [motB]/FOKN1_1354 [motB].
FOKN1_1449 [cheR] activates and inhibits FOKN1_0648 [mcp] group and FOKN1_0823 [aer] by methylation.
FOKN1_1498 [cheZ] inhibits FOKN1_1757 [cheY]/FOKN1_1497 [cheY] by dephosphorylation.
FOKN1_1487 [fliN] inhibits FOKN1_1757 [cheY]/FOKN1_1497 [cheY] by dephosphorylation.

Genes
FOKN1_0648: methyl-accepting chemotaxis protein [K03406]
FOKN1_0839: arginyl-tRNA synthetase [K03406]
FOKN1_1159: methyl-accepting chemotaxis protein [K03406]
FOKN1_1160: methyl-accepting chemotaxis sensory transducer [K03406]
FOKN1_0823: methyl-accepting chemotaxis sensory transducer [K03776]
FOKN1_1499: cheA signal transduction histidine kinase [K03407; EC 2.7.13.3]
FOKN1_1502: uncharacterized protein [K03408]
FOKN1_1504: chemotaxis signal transduction protein [K03408]
FOKN1_1757: response regulator [K03413]
FOKN1_1497: chemotaxis protein CheY [K03413]
FOKN1_1498: protein phosphatase CheZ [K03414]
FOKN1_1500: chemotaxis response regulator [K03412; EC 3.1.1.61, 3.5.1.44]
FOKN1_1448: chemotaxis protein CheV [K03415]
FOKN1_1449: chemotaxis protein methyltransferase [K00575; EC 2.1.1.80]
FOKN1_1473: flagellar motor switch protein FliG [K02410]
FOKN1_1486: flagellar motor switch protein FliM [K02416]
FOKN1_1487: surface presentation of antigens (SpoA) protein [K02417]
FOKN1_2621: flagellar motor component [K02556]
FOKN1_2620: flagellar motor protein [K02557]
FOKN1_1354: flagellar motor protein [K02557]

Name of this pathway: Bacterial chemotaxis - Thiohalobacter thiocyanaticus
KEGG pathway ttc02030
Class: Cellular Processes > Cell motility
